Shoot (tiller) formation and regulation of tiller angle

Organism: Zoysia japonica
Source: Plant Reactome R-ZJA-9924451; GO: gravitropism (GO:0009630)

Inferred computationally, by protein orthology, from the curated rice pathway; names of forms and residue numbers follow that pathway's proteins.

Part of: Shoot gravitropism: development, growth, and architecture of shoot in response to gravity

Steps (the source gives no order):

Step 1. Transcription of LIC
Outputs: Zjn_sc00068.1.g02500.1.sm.mkhc
Location: nucleoplasm
Inhibitors (-): BZR/BES
Where:
  BZR/BES = any of Zjn_sc00001.1.g05780.1.sm.mk, Homologues of BZR1 (LOC_Os01g10610)
  Homologues of BZR1 (LOC_Os01g10610) = any of Zjn_sc00026.1.g01590.1.sm.mk, Zjn_sc00043.1.g03540.1.sm.mkhc, Zjn_sc00008.1.g07470.1.sm.mkhc, Zjn_sc00018.1.g00080.1.sm.mkhc
Follows, from another pathway: Phospho BZR/BES is dephosphorylated (in Brassinosteroid signaling)

Step 2. transcription of OsG1
Outputs: Zjn_sc00011.1.g06440.1.sm.mkhc
Location: nucleoplasm

Members (7): Zjn_sc00001.1.g05780.1.sm.mk, Zjn_sc00008.1.g07470.1.sm.mkhc, Zjn_sc00011.1.g06440.1.sm.mkhc, Zjn_sc00018.1.g00080.1.sm.mkhc, Zjn_sc00026.1.g01590.1.sm.mk, Zjn_sc00043.1.g03540.1.sm.mkhc, Zjn_sc00068.1.g02500.1.sm.mkhc